# Protein homeostasis > ubiquitin-proteasome system > ubiquitin-fold protein conjugation > RUB/NEDD8 conjugation (neddylation) > RUB activating E1 heterodimer > small component AXR1/AXL

Organism: Medicago truncatula
Source: MapMan bin assignment (PLAZA 5.0)

Genes assigned to this bin (1):
- Medtr4g048220

Identifier: 19.2.2.3.2.2
Parent bin: Protein homeostasis > ubiquitin-proteasome system > ubiquitin-fold protein conjugation > RUB/NEDD8 conjugation (neddylation) > RUB activating E1 heterodimer
